# Cell division > DNA replication > preinitiation > helicase loading factor (CDC6)

Organism: Cucumis sativus
Source: MapMan bin assignment (MapMan store resource 536)

Genes assigned to this bin (1):
- csav3_6g016310

Identifier: 13.1.1.4
Parent bin: Cell division > DNA replication > preinitiation
